MapMan bin: Chromatin organisation > nucleosome remodeling > other chromatin remodeling activities > SSO1653-like group
Species: Chenopodium quinoa
Database: MapMan bin assignment (MapMan store resource 546)
Identifier: 12.4.8.2
Parent bin: Chromatin organisation > nucleosome remodeling > other chromatin remodeling activities
Child terms with annotated genes: Chromatin organisation > nucleosome remodeling > other chromatin remodeling activities > SSO1653-like group > chromatin remodeling factor (SHPRH) (4); Chromatin organisation > nucleosome remodeling > other chromatin remodeling activities > SSO1653-like group > chromatin remodeling factor (Mot1) (2); Chromatin organisation > nucleosome remodeling > other chromatin remodeling activities > SSO1653-like group > chromatin remodeling factor (ERCC6) (4)

Chromatin organisation > nucleosome remodeling > other chromatin remodeling activities > SSO1653-like group > chromatin remodeling factor (SHPRH) (4):
- aur62024946-ra
- aur62026877-ra
- aur62030592-ra
- aur62037185-ra

Chromatin organisation > nucleosome remodeling > other chromatin remodeling activities > SSO1653-like group > chromatin remodeling factor (Mot1) (2):
- aur62014777-ra
- aur62016963-ra

Chromatin organisation > nucleosome remodeling > other chromatin remodeling activities > SSO1653-like group > chromatin remodeling factor (ERCC6) (4):
aur62024700-ra aur62011855-ra aur62000507-ra aur62006852-ra
